Organism: Eudromia elegans. Proteins placed by automatic annotation (unreviewed entries).

Sub-pathway: S-adenosyl-L-methionine from L-methionine
Step 1 of 1: methionine adenosyltransferase (EC 2.5.1.6). Genes: Mat2a_0 (EUDELE_R00983, A0A7K7VF97), Mat1a (EUDELE_R01249, A0A7K7VR32), Mat2a_1 (EUDELE_R07987, A0A7K7VS27)
  L-methionine + ATP + H2O = S-adenosyl-L-methionine + phosphate + diphosphate [RHEA:21080]

Not placed at a step:
Other members. Genes: Mat2b (EUDELE_R01416, A0A7K7USZ2)

Pathway: S-adenosyl-L-methionine biosynthesis (amino-acid biosynthesis) in Eudromia elegans.
